Selenocysteinyl-tRNA(Sec) biosynthesis in Sphingomonas lacunae

Class: Aminoacyl-tRNA biosynthesis. Proteins placed by automatic annotation (unreviewed entries).

Sub-pathway: L-seryl-tRNA(Sec) from L-serine and tRNA(Sec)
Step 1 of 1: serine--tRNA ligase (EC 6.1.1.11). Genes: serS (GV829_03385, A0A6M4ATG3)
  tRNA(Sec) + L-serine + ATP = L-seryl-tRNA(Sec) + AMP + diphosphate + H(+) [RHEA:42580]
  tRNA(Ser) + L-serine + ATP = L-seryl-tRNA(Ser) + AMP + diphosphate + H(+) [RHEA:12292]
